L-alanine degradation via transaminase pathway in Drosophila willistoni

Class: Amino-acid degradation. Proteins placed by automatic annotation (unreviewed entries).

Sub-pathway: pyruvate from L-alanine
Step 1 of 1: alanine transaminase (EC 2.6.1.2). Genes: Dwil\GK17070 (Dwil_GK17070, B4NQ25)
  L-alanine + 2-oxoglutarate = pyruvate + L-glutamate [RHEA:19453]
